Thiamine diphosphate biosynthesis in Azomonas macrocytogenes

Class: Cofactor biosynthesis. Proteins placed by automatic annotation (unreviewed entries).

Sub-pathway: thiamine phosphate from 4-amino-2-methyl-5-diphosphomethylpyrimidine and 4-methyl-5-(2-phosphoethyl)-thiazole
Step 1 of 1: thiamine phosphate synthase (EC 2.5.1.3). Genes: thiE (FHR87_000920, A0A839SYW9)
  2-(2-carboxy-4-methylthiazol-5-yl)ethyl phosphate + 4-amino-2-methyl-5-(diphosphooxymethyl)pyrimidine + 2 H(+) = thiamine phosphate + CO2 + diphosphate [RHEA:47848]
  4-methyl-5-(2-phosphooxyethyl)-thiazole + 4-amino-2-methyl-5-(diphosphooxymethyl)pyrimidine + H(+) = thiamine phosphate + diphosphate [RHEA:22328]
  2-[(2R,5Z)-2-carboxy-4-methylthiazol-5(2H)-ylidene]ethyl phosphate + 4-amino-2-methyl-5-(diphosphooxymethyl)pyrimidine + 2 H(+) = thiamine phosphate + CO2 + diphosphate [RHEA:47844]

Sub-pathway: thiamine diphosphate from thiamine phosphate
Step 1 of 1: thiamine-phosphate kinase (EC 2.7.4.16). Genes: thiL (FHR87_002596, A0A839T3R8)
  thiamine phosphate + ATP = thiamine diphosphate + ADP [RHEA:15913]

Not placed at a step:
Member: tRNA uracil 4-sulfurtransferase (EC 2.8.1.4). Genes: thiI (FHR87_002734, A0A839T5J8)
  [ThiI sulfur-carrier protein]-S-sulfanyl-L-cysteine + a uridine in tRNA + 2 reduced [2Fe-2S]-[ferredoxin] + ATP + H(+) = [ThiI sulfur-carrier protein]-L-cysteine + a 4-thiouridine in tRNA + 2 oxidized [2Fe-2S]-[ferredoxin] + AMP + diphosphate [RHEA:24176]
  [ThiS sulfur-carrier protein]-C-terminal Gly-Gly-AMP + S-sulfanyl-L-cysteinyl-[cysteine desulfurase] + AH2 = [ThiS sulfur-carrier protein]-C-terminal-Gly-aminoethanethioate + L-cysteinyl-[cysteine desulfurase] + A + AMP + 2 H(+) [RHEA:43340]
Member: phosphomethylpyrimidine synthase (EC 4.1.99.17). Genes: thiC (FHR87_003796, A0A839T903)
  5-amino-1-(5-phospho-beta-D-ribosyl)imidazole + S-adenosyl-L-methionine = 4-amino-2-methyl-5-(phosphooxymethyl)pyrimidine + CO + 5'-deoxyadenosine + formate + L-methionine + 3 H(+) [RHEA:24840]
Member: thiazole synthase (EC 2.8.1.10). Genes: thiG (FHR87_001828, A0A839T1Z6)
  [ThiS sulfur-carrier protein]-C-terminal-Gly-aminoethanethioate + 2-iminoacetate + 1-deoxy-D-xylulose 5-phosphate = [ThiS sulfur-carrier protein]-C-terminal Gly-Gly + 2-[(2R,5Z)-2-carboxy-4-methylthiazol-5(2H)-ylidene]ethyl phosphate + 2 H2O + H(+) [RHEA:26297]
Other members. Genes: FHR87_000921 (A0A839T074), FHR87_000466 (A0A839T0S4)
